Organism: Canis familiaris

Inferred computationally, by protein orthology, from the curated human pathway; names of forms and residue numbers follow that pathway's proteins.

Steps (the source gives no order):

(1) CIT-3 binds DLG4
Equation: RHOA,RHOB,RHOC,RAC1:GTP:CIT-3 + DLG4 -> RHOA,RHOB,RHOC,RAC1:GTP:CIT-3:DLG4
Location: plasma membrane
Where:
  RHOA,RHOB,RHOC,RAC1:GTP:CIT-3 = complex of RHOA,RHOB,RHOC,RAC1:GTP, CIT-3
  RHOA,RHOB,RHOC,RAC1:GTP = any of RHOA:GTP, RHOC:GTP, RAC1:GTP
  RHOA:GTP = complex of RHOA, GTP
  RHOC:GTP = complex of RHOC, GTP
  RAC1:GTP = complex of RAC1, GTP
  CIT-3 (as a complex) = complex of 2 CIT-3
  RHOA,RHOB,RHOC,RAC1:GTP:CIT-3:DLG4 = complex of RHOA,RHOB,RHOC,RAC1:GTP:CIT-3, DLG4
PMID: 9870942, 9870943, 16202622

(2) Activated CIT binds KIF14 and PRC1
Equation: PRC1 [cytosol] + KIF14 [cytosol] + RHOA,RHOB,RHOC,RAC1:GTP:CIT [plasma membrane] -> RHOA,RHOB,RHOC,RAC1:GTP:CIT:KIF14:PRC1 [plasma membrane]
Where:
  RHOA,RHOB,RHOC,RAC1:GTP:CIT = complex of RHOA,RHOB,RHOC,RAC1:GTP, CIT
  CIT (as a complex) = complex of 2 CIT
  RHOA,RHOB,RHOC,RAC1:GTP:CIT:KIF14:PRC1 = complex of PRC1, KIF14, RHOA,RHOB,RHOC,RAC1:GTP:CIT
PMID: 23444367, 23716662, 16431929

Participating genes (7): A0A8I3PVV6, CIT, DLG4, KIF14, PRC1, RAC1, RHOC

Name of the pathway: RHO GTPases activate CIT
Reactome R-CFA-5625900

Part of: RHO GTPase Effectors

PMID: 8543060, 22293177, 9792683, 23444367, 23716662, 16431929, 12802051, 14595335, 16202622